# Valine, leucine and isoleucine degradation - Stenotrophomonas pavanii
KEGG pathway spaq00280
Organism: Stenotrophomonas pavanii (Prokaryotes > Bacteria > other Gammaproteobacteria > Stenotrophomonas)
Genes are placed on KEGG's reference pathway by orthology. The organism may not use every step.
Only part of this genome's gene assignments is listed here.
Class: Metabolism > Amino acid metabolism

Leucine degradation, leucine => acetoacetate + acetyl-CoA (module M00036, complete in this genome)
1) L-Leucine <=> 4-Methyl-2-oxopentanoate. Reaction R01090.
2) 4-Methyl-2-oxopentanoate + Enzyme N6-(lipoyl)lysine => [Dihydrolipoyllysine-residue (2-methylpropanoyl)transferase] S-(3-methylbutanoyl)dihydrolipoyllysine. 4-Methyl-2-oxopentanoate + Thiamin diphosphate <=> 3-Methyl-1-hydroxybutyl-ThPP + CO2 (R07601, EC 1.2.4.4). Catalysed by 2-oxoisovalerate dehydrogenase E1 component subunit alpha: pdhA (STNY_R39340); 2-oxoisovalerate dehydrogenase E1 component subunit beta: STNY_R39350; 2-oxoisovalerate dehydrogenase E1 component: STNY_R28290. Then: 3-Methyl-1-hydroxybutyl-ThPP + Enzyme N6-(lipoyl)lysine <=> [Dihydrolipoyllysine-residue (2-methylpropanoyl)transferase] S-(3-methylbutanoyl)dihydrolipoyllysine + Thiamin diphosphate (R07602, EC 1.2.4.4). Catalysed by 2-oxoisovalerate dehydrogenase E1 component subunit alpha: pdhA; 2-oxoisovalerate dehydrogenase E1 component subunit beta: STNY_R39350; 2-oxoisovalerate dehydrogenase E1 component: STNY_R28290.
3) [Dihydrolipoyllysine-residue (2-methylpropanoyl)transferase] S-(3-methylbutanoyl)dihydrolipoyllysine => 3-Methylbutanoyl-CoA + Enzyme N6-(dihydrolipoyl)lysine. 3-Methylbutanoyl-CoA + Enzyme N6-(dihydrolipoyl)lysine <=> CoA + [Dihydrolipoyllysine-residue (2-methylpropanoyl)transferase] S-(3-methylbutanoyl)dihydrolipoyllysine (R04097, EC 2.3.1.168). Catalysed by 2-oxoisovalerate dehydrogenase E2 component (dihydrolipoyl transacylase): STNY_R39370.
4) Enzyme N6-(dihydrolipoyl)lysine => Enzyme N6-(lipoyl)lysine. Enzyme N6-(dihydrolipoyl)lysine + NAD+ <=> Enzyme N6-(lipoyl)lysine + NADH + H+ (R07618, EC 1.8.1.4). Catalysed by dihydrolipoyl dehydrogenase: lpdA (STNY_R28210), lpdA (STNY_R37350).
5) From the product of step 3: 3-Methylbutanoyl-CoA => 3-Methylcrotonyl-CoA. Reaction R04095.
6) 3-Methylcrotonyl-CoA => 3-Methylglutaconyl-CoA. ATP + 3-Methylcrotonyl-CoA + HCO3- <=> ADP + Orthophosphate + 3-Methylglutaconyl-CoA (R04138, EC 6.4.1.4). Catalysed by 3-methylcrotonyl-CoA carboxylase alpha subunit: STNY_R02380.
7) 3-Methylglutaconyl-CoA <=> (S)-3-Hydroxy-3-methylglutaryl-CoA. Reaction R02085.
8) (S)-3-Hydroxy-3-methylglutaryl-CoA => Acetoacetate. Reaction R01360.

Further reactions
  L-Leucine <=> 4-Methyl-2-oxopentanoate. L-Leucine + H2O + NAD+ <=> 4-Methyl-2-oxopentanoate + Ammonia + NADH + H+ (R01088, EC 1.4.1.9). Catalysed by leucine dehydrogenase: STNY_R31260.
  3-Methyl-2-oxobutanoic acid + Thiamin diphosphate => 2-Methyl-1-hydroxypropyl-ThPP. 3-Methyl-2-oxobutanoic acid + Thiamin diphosphate <=> 2-Methyl-1-hydroxypropyl-ThPP + CO2 (R07599, EC 1.2.4.4). Catalysed by 2-oxoisovalerate dehydrogenase E1 component subunit alpha: pdhA; 2-oxoisovalerate dehydrogenase E1 component subunit beta: STNY_R39350; 2-oxoisovalerate dehydrogenase E1 component: STNY_R28290.
  2-Methyl-1-hydroxypropyl-ThPP + Enzyme N6-(lipoyl)lysine <=> [Dihydrolipoyllysine-residue (2-methylpropanoyl)transferase] S-(2-methylpropanoyl)dihydrolipoyllysine + Thiamin diphosphate (R07600, EC 1.2.4.4). Catalysed by 2-oxoisovalerate dehydrogenase E1 component subunit alpha: pdhA; 2-oxoisovalerate dehydrogenase E1 component subunit beta: STNY_R39350; 2-oxoisovalerate dehydrogenase E1 component: STNY_R28290.
  (S)-3-Methyl-2-oxopentanoic acid + Thiamin diphosphate => 2-Methyl-1-hydroxybutyl-ThPP. (S)-3-Methyl-2-oxopentanoic acid + Thiamin diphosphate <=> 2-Methyl-1-hydroxybutyl-ThPP + CO2 (R07603, EC 1.2.4.4). Catalysed by 2-oxoisovalerate dehydrogenase E1 component subunit alpha: pdhA; 2-oxoisovalerate dehydrogenase E1 component subunit beta: STNY_R39350; 2-oxoisovalerate dehydrogenase E1 component: STNY_R28290.
  Enzyme N6-(lipoyl)lysine + 2-Methyl-1-hydroxybutyl-ThPP => [Dihydrolipoyllysine-residue (2-methylpropanoyl)transferase] S-(2-methylbutanoyl)dihydrolipoyllysine + Thiamin diphosphate. 2-Methyl-1-hydroxybutyl-ThPP + Enzyme N6-(lipoyl)lysine <=> [Dihydrolipoyllysine-residue (2-methylpropanoyl)transferase] S-(2-methylbutanoyl)dihydrolipoyllysine + Thiamin diphosphate (R07604, EC 1.2.4.4). Catalysed by 2-oxoisovalerate dehydrogenase E1 component subunit alpha: pdhA; 2-oxoisovalerate dehydrogenase E1 component subunit beta: STNY_R39350; 2-oxoisovalerate dehydrogenase E1 component: STNY_R28290.
  [Dihydrolipoyllysine-residue (2-methylpropanoyl)transferase] S-(2-methylbutanoyl)dihydrolipoyllysine => (S)-2-Methylbutanoyl-CoA + Enzyme N6-(dihydrolipoyl)lysine. (S)-2-Methylbutanoyl-CoA + Enzyme N6-(dihydrolipoyl)lysine <=> CoA + [Dihydrolipoyllysine-residue (2-methylpropanoyl)transferase] S-(2-methylbutanoyl)dihydrolipoyllysine (R03174, EC 2.3.1.168). Catalysed by 2-oxoisovalerate dehydrogenase E2 component (dihydrolipoyl transacylase): STNY_R39370.
  2-Methylbut-2-enoyl-CoA => (2S,3S)-3-Hydroxy-2-methylbutanoyl-CoA. (2S,3S)-3-Hydroxy-2-methylbutanoyl-CoA <=> 2-Methylbut-2-enoyl-CoA + H2O (R04204, EC 4.2.1.17). Catalysed by 3-hydroxyacyl-CoA dehydrogenase / enoyl-CoA hydratase / 3-hydroxybutyryl-CoA epimerase: STNY_R31550.
  (2S,3S)-3-Hydroxy-2-methylbutanoyl-CoA <=> 2-Methylacetoacetyl-CoA. (2S,3S)-3-Hydroxy-2-methylbutanoyl-CoA + NAD+ <=> 2-Methylacetoacetyl-CoA + NADH + H+ (R04203, EC 1.1.1.35). Catalysed by 3-hydroxyacyl-CoA dehydrogenase / enoyl-CoA hydratase / 3-hydroxybutyryl-CoA epimerase: STNY_R31550.
  Acetyl-CoA <=> Acetoacetyl-CoA. 2 Acetyl-CoA <=> CoA + Acetoacetyl-CoA (R00238, EC 2.3.1.9). Catalysed by acetyl-CoA C-acetyltransferase: STNY_R01390, STNY_R31280.
  [Dihydrolipoyllysine-residue (2-methylpropanoyl)transferase] S-(2-methylpropanoyl)dihydrolipoyllysine => 2-Methylpropanoyl-CoA + Enzyme N6-(dihydrolipoyl)lysine. 2-Methylpropanoyl-CoA + Enzyme N6-(dihydrolipoyl)lysine <=> CoA + [Dihydrolipoyllysine-residue (2-methylpropanoyl)transferase] S-(2-methylpropanoyl)dihydrolipoyllysine (R02662, EC 2.3.1.168). Catalysed by 2-oxoisovalerate dehydrogenase E2 component (dihydrolipoyl transacylase): STNY_R39370.
  2-Methylprop-2-enoyl-CoA => (S)-3-Hydroxyisobutyryl-CoA. 2-Methylprop-2-enoyl-CoA + H2O <=> (S)-3-Hydroxyisobutyryl-CoA (R04224, EC 4.2.1.17). Catalysed by 3-hydroxyacyl-CoA dehydrogenase / enoyl-CoA hydratase / 3-hydroxybutyryl-CoA epimerase: STNY_R31550.
  3-Methylcrotonyl-CoA <=> 3-Hydroxyisovaleryl-CoA. 3-Hydroxyisovaleryl-CoA <=> 3-Methylcrotonyl-CoA + H2O (R04137, EC 4.2.1.17). Catalysed by 3-hydroxyacyl-CoA dehydrogenase / enoyl-CoA hydratase / 3-hydroxybutyryl-CoA epimerase: STNY_R31550.
  L-Valine <=> 3-Methyl-2-oxobutanoic acid. L-Valine + H2O + NAD+ <=> 3-Methyl-2-oxobutanoic acid + Ammonia + NADH + H+ (R01434, EC 1.4.1.9). Catalysed by leucine dehydrogenase: STNY_R31260.
  2-Methyl-3-oxopropanoate => Propanoyl-CoA. 2-Methyl-3-oxopropanoate + CoA + NAD+ <=> Propanoyl-CoA + CO2 + NADH + H+ (R00922, EC 1.2.1.27). Catalysed by malonate-semialdehyde dehydrogenase (acetylating) / methylmalonate-semialdehyde dehydrogenase: STNY_R02630.
  L-3-Aminoisobutanoate <=> (S)-Methylmalonate semialdehyde. L-Alanine + (S)-Methylmalonate semialdehyde <=> Pyruvate + L-3-Aminoisobutanoate (R04187, EC 2.6.1.18). Catalysed by beta-alanine--pyruvate transaminase: STNY_R14490.
  L-3-Aminoisobutanoate <=> (S)-Methylmalonate semialdehyde. L-3-Aminoisobutanoate + 2-Oxoglutarate <=> (S)-Methylmalonate semialdehyde + L-Glutamate (R04188, EC 2.6.1.22). Catalysed by 4-aminobutyrate aminotransferase / (S)-3-amino-2-methylpropionate transaminase / 5-aminovalerate transaminase: STNY_R12990.

Modules complete in this genome
  Leucine degradation, leucine => acetoacetate + acetyl-CoA (M00036)
